Histidine biosynthesis in Deferribacter desulfuricans SSM1

Genome GCF_000010985.1 (Deferribacterota); 11 of 11 orthologous groups present.

- PrsA, Phosphoribosylpyrophosphate synthetase (COG0462; EC 2.7.6.1): DEFDS_RS02305 (WP_013007203.1, 318 aa)
  D-ribose 5-phosphate + ATP = 5-phospho-alpha-D-ribose 1-diphosphate + AMP + H(+)
- HisG, ATP phosphoribosyltransferase (COG0040; EC 2.4.2.17): DEFDS_RS00525 (WP_013006863.1, 208 aa)
  1-(5-phospho-beta-D-ribosyl)-ATP + diphosphate = 5-phospho-alpha-D-ribose 1-diphosphate + ATP
- HisI2, Phosphoribosyl-ATP pyrophosphohydrolase (COG0140; EC 3.6.1.31): DEFDS_RS09610 (WP_013008601.1, 94 aa)
  1-(5-phospho-beta-D-ribosyl)-ATP + H2O = 1-(5-phospho-beta-D-ribosyl)-5'-AMP + diphosphate + H(+)
- HisI1, Phosphoribosyl-AMP cyclohydrolase (COG0139; EC 3.5.4.19): DEFDS_RS08690 (WP_013008430.1, 110 aa)
  1-(5-phospho-beta-D-ribosyl)-5'-AMP + H2O = 1-(5-phospho-beta-D-ribosyl)-5-[(5-phospho-beta-D-ribosylamino)methylideneamino]imidazole-4-carboxamide
- HisA, Phosphoribosylformimino-5-aminoimidazole carboxamide ribonucleotide (ProFAR) isomerase (COG0106; EC 5.3.1.16): DEFDS_RS00210 (WP_013006802.1, 238 aa)
  1-(5-phospho-beta-D-ribosyl)-5-[(5-phospho-beta-D-ribosylamino)methylideneamino]imidazole-4-carboxamide = 5-[(5-phospho-1-deoxy-D-ribulos-1-ylimino)methylamino]-1-(5-phospho-beta-D-ribosyl)imidazole-4-carboxamide
- HisF, Imidazole glycerol-phosphate, synthase subunit (COG0107; EC 4.3.2.10): DEFDS_RS09615 (WP_013008602.1, 253 aa)
  5-[(5-phospho-1-deoxy-D-ribulos-1-ylimino)methylamino]-1-(5-phospho-beta-D-ribosyl)imidazole-4-carboxamide + L-glutamine = D-erythro-1-(imidazol-4-yl)glycerol 3-phosphate + 5-amino-1-(5-phospho-beta-D-ribosyl)imidazole-4-carboxamide + L-glutamate + H(+)
- HisH, Imidazole glycerol-phosphate synthase, glutamine amidotransferase subunit (COG0118; EC 4.3.2.10): DEFDS_RS00215 (WP_013006803.1, 204 aa)
  5-[(5-phospho-1-deoxy-D-ribulos-1-ylimino)methylamino]-1-(5-phospho-beta-D-ribosyl)imidazole-4-carboxamide + L-glutamine = D-erythro-1-(imidazol-4-yl)glycerol 3-phosphate + 5-amino-1-(5-phospho-beta-D-ribosyl)imidazole-4-carboxamide + L-glutamate + H(+)
- HisB2, Imidazole glycerol-phosphate dehydratase (COG0131; EC 4.2.1.19): DEFDS_RS00220 (WP_013006804.1, 193 aa)
  D-erythro-1-(imidazol-4-yl)glycerol 3-phosphate = 3-(imidazol-4-yl)-2-oxopropyl phosphate + H2O
- HisB1/GmhB, Histidinol phosphatase, HAD superfamily (COG0241; EC 3.1.3.15): DEFDS_RS00700 (WP_013006898.1, 198 aa)
  L-histidinol phosphate + H2O = L-histidinol + phosphate
- HIS2, Histidinol phosphatase, PHP family (COG1387; EC 3.1.3.15): DEFDS_RS03915 (WP_013007505.1, 220 aa), DEFDS_RS05085 (WP_013007730.1, 568 aa)
  L-histidinol phosphate + H2O = L-histidinol + phosphate
- HisD, Histidinol dehydrogenase (COG0141; EC 1.1.1.23): DEFDS_RS09920 (WP_013008661.1, 426 aa)
  L-histidinol + 2 NAD(+) + H2O = L-histidine + 2 NADH + 3 H(+)
